# Glycerolipid metabolism - Pseudoxanthomonas spadix
KEGG pathway psd00561
Organism: Pseudoxanthomonas spadix (Prokaryotes > Bacteria > other Gammaproteobacteria > Pseudoxanthomonas)
The steps and any description are KEGG's general ones. This genome's genes are matched to them by orthology.
Class: Metabolism > Lipid metabolism

Reactions:
sn-Glycerol 3-phosphate => 1-Acyl-sn-glycerol 3-phosphate. sn-Glycerol 3-phosphate + Acyl-CoA <=> 1-Acyl-sn-glycerol 3-phosphate + CoA (R00851, EC 2.3.1.15). Catalysed by glycerol-3-phosphate O-acyltransferase: DSC_01425.
1-Acyl-sn-glycerol 3-phosphate => Phosphatidate. Phosphatidate + CoA <=> 1-Acyl-sn-glycerol 3-phosphate + Acyl-CoA (R02241, EC 2.3.1.51). Catalysed by 1-acyl-sn-glycerol-3-phosphate acyltransferase: DSC_00430.
1,2-Diacyl-sn-glycerol => Phosphatidate. ATP + 1,2-Diacyl-sn-glycerol <=> ADP + Phosphatidate (R02240, EC 2.7.1.107). Catalysed by diacylglycerol kinase (ATP): DSC_03885, DSC_05380.
D-Glyceraldehyde <=> D-Glycerate. D-Glyceraldehyde + NAD+ + H2O <=> D-Glycerate + NADH + H+ (R01752, EC 1.2.1.3). Catalysed by aldehyde dehydrogenase (NAD+): DSC_08945.
D-Glycerate => 3-Phospho-D-glycerate. ATP + D-Glycerate <=> ADP + 3-Phospho-D-glycerate (R01514, EC 2.7.1.31). Catalysed by D-glycerate 3-kinase: DSC_13275.
Glycerol <=> D-Glyceraldehyde. Glycerol + NADP+ <=> D-Glyceraldehyde + NADPH + H+ (R01041, EC 1.1.1.2). Catalysed by alcohol dehydrogenase (NADP+): DSC_02265.
